Organism: Pseudomonas batumici. Proteins placed by automatic annotation (unreviewed entries).

Member: cytochrome-c oxidase (EC 7.1.1.9). Genes: UCMB321_1229 (A0A0C2I6Q6), UCMB321_1225 (A0A0C2IJ07), UCMB321_0055 (A0A0C2IMG9)
  4 Fe(II)-[cytochrome c] + O2 + 8 H(+)(in) = 4 Fe(III)-[cytochrome c] + 2 H2O + 4 H(+)(out) [RHEA:11436]
Other members. Genes: UCMB321_1232 (A0A0C2EFT0), UCMB321_1228 (A0A0C2ID82)

Pathway: oxidative phosphorylation (energy metabolism) in Pseudomonas batumici.
